One subsystem of EMBL GEMs Rhodanobacter glycinis MO64, a genome-scale metabolic model of Rhodanobacter glycinis MO64: 9 reactions and 9 genes.
The model file names no subsystems; reactions are grouped by the subsystem or pathway that their identifiers have in BiGG, VMH, KEGG or MetaCyc, so a group may be only a fragment of its pathway.

- Acetate + ATP + CoA -> Acetyl-CoA + AMP + Diphosphate in the cytosol. Acetyl-CoA synthetase (EC 6.2.1.1), encoded by WP_008215277.1.
- Acetol + H+ + NADPH -> (S)-Propane-1,2-diol + NADP+ in the cytosol. Aldose reductase (acetol), no gene assigned.
- Reduced glutathione + D-Lactaldehyde + NAD+ <-> H+ + (R)-S-Lactoylglutathione + NADH in the cytosol. D-Lactaldehyde NAD+ oxidoreductase (glutathione-formylating), encoded by WP_092701424.1.
- D-Lactate + NAD+ <-> H+ + NADH + Pyruvate in the cytosol. D-lactate dehydrogenase (EC 1.1.1.28), no gene assigned.
- CoA + H+ + Pyruvate + Flavodoxin (oxidized) - obsolete -> Acetyl-CoA + CO2 + Flavodoxin (reduced) - obsolete in the cytosol. Pyruvate flavodoxin oxidoreductase (EC 1.2.7.-, 1.2.7.1), encoded by (WP_092700446.1 and WP_092702501.1) or (WP_092700612.1 and WP_092702501.1).
- ATP [cytosol] + H2O [cytosol] + Sodium [cytosol] -> ADP [cytosol] + H+ [cytosol] + Phosphate [cytosol] + Sodium [extracellular space]. Sodium transport out via ABC system (EC 3.6.3.15, 3.6.3.7), encoded by WP_008215873.1 and WP_092701348.1.
- H+ + Oxaloacetate -> CO2 + Pyruvate in the cytosol. Oxaloacetate decarboxylase (EC 4.1.1.3), encoded by WP_092704589.1.
- Acetaldehyde + H+ + NADH -> Ethanol + NAD+ in the cytosol. Alcohol dehydrogenase  reverse rxn  acetaldehyde   ethanol (EC 1.1.1.71), encoded by WP_092700693.1.
- Ethanol + NAD+ <-> Acetaldehyde + H+ + NADH in the cytosol. Alcohol dehydrogenase (ethanol) (EC 1.1.1.71), encoded by WP_092700693.1 or WP_092701424.1.

Subsystem: Pyruvate metabolism